A KEGG organism pathway
Organism: Altererythrobacter arenosus (Prokaryotes > Bacteria > Alphaproteobacteria > Altererythrobacter)
Projected from a reference pathway through KEGG orthologs, so not all of it need apply to this organism.
Only part of this genome's gene assignments is listed here.

[Reaction sequence 1 (genes listed for only part of it)]
1. Sulfate <=> Adenylyl sulfate. ATP + Sulfate <=> Diphosphate + Adenylyl sulfate (R00529, EC 2.7.7.4). Catalysed by bifunctional enzyme CysN/CysC: cysN (P7228_00900); sulfate adenylyltransferase subunit 2: cysD (P7228_00895).
2. Adenylyl sulfate => 3'-Phosphoadenylyl sulfate. ATP + Adenylyl sulfate <=> ADP + 3'-Phosphoadenylyl sulfate (R00509, EC 2.7.1.25). Catalysed by bifunctional enzyme CysN/CysC: cysN.
3. 3'-Phosphoadenylyl sulfate => Sulfite. Thioredoxin + 3'-Phosphoadenylyl sulfate <=> Thioredoxin disulfide + Sulfite + Adenosine 3',5'-bisphosphate (R02021, EC 1.8.4.8). Catalysed by phosphoadenosine phosphosulfate reductase: P7228_02585.
4. Sulfite <=> Hydrogen sulfide. Reaction R00858 or R00859.

[Further reactions]
  O-Acetyl-L-serine + Hydrogen sulfide => L-Cysteine. O-Acetyl-L-serine + Hydrogen sulfide <=> L-Cysteine + Acetate (R00897, EC 2.5.1.47). Catalysed by cysteine synthase: cysK (P7228_13620).
  3'-Phosphoadenylyl sulfate => Adenylyl sulfate. 3'-Phosphoadenylyl sulfate + H2O <=> Adenylyl sulfate + Orthophosphate (R00508, EC 3.1.3.7). Catalysed by 3'(2'), 5'-bisphosphate nucleotidase: P7228_00905.
  Methanethiol => Dimethyl sulfide. S-Adenosyl-L-methionine + Methanethiol <=> S-Adenosyl-L-homocysteine + Dimethyl sulfide (R11546, EC 2.1.1.334). Catalysed by methanethiol S-methyltransferase: P7228_10860.

The pathway described above: Sulfur metabolism - Altererythrobacter arenosus
KEGG pathway altc00920
Class: Metabolism > Energy metabolism

[Modules complete in this genome]
  Cysteine biosynthesis, serine => cysteine (M00021)
